A KEGG organism pathway
Organism: Rheinheimera sp. D18 (Prokaryotes > Bacteria > other Gammaproteobacteria > Rheinheimera)
Projected from a reference pathway through KEGG orthologs, so not all of it need apply to this organism.

Reactions
- 3-Oxo-OPC8-CoA => OPC6-CoA. OPC6-CoA + Acetyl-CoA <=> CoA + 3-Oxo-OPC8-CoA (R07891, EC 2.3.1.16). Catalysed by acetyl-CoA acyltransferase: fadI (E0Z06_08645), fadA (E0Z06_00090).
- 3-Oxo-OPC6-CoA => OPC4-CoA. OPC4-CoA + Acetyl-CoA <=> CoA + 3-Oxo-OPC6-CoA (R07895, EC 2.3.1.16). Catalysed by acetyl-CoA acyltransferase: fadI, fadA.
- 3-Oxo-OPC4-CoA => (+)-7-Isojasmonic acid CoA. (+)-7-Isojasmonic acid CoA + Acetyl-CoA <=> CoA + 3-Oxo-OPC4-CoA (R07899, EC 2.3.1.16). Catalysed by acetyl-CoA acyltransferase: fadI, fadA.
- Phosphatidylcholine => (9Z,12Z,15Z)-Octadecatrienoic acid. Phosphatidylcholine + H2O <=> 1-Acyl-sn-glycero-3-phosphocholine + (9Z,12Z,15Z)-Octadecatrienoic acid (R07859, EC 3.1.1.4). Catalysed by phospholipase A1/A2: E0Z06_14125.
- Phosphatidylcholine => (9Z,12Z,15Z)-Octadecatrienoic acid. Phosphatidylcholine + H2O <=> 2-Acyl-sn-glycero-3-phosphocholine + (9Z,12Z,15Z)-Octadecatrienoic acid (R07860, EC 3.1.1.32). Catalysed by phospholipase A1/A2: E0Z06_14125.

This pathway is alpha-Linolenic acid metabolism - Rheinheimera sp. D18.
KEGG pathway rhh00592
Class: Metabolism > Lipid metabolism
